# Cyanoamino acid metabolism - Kutzneria buriramensis
KEGG pathway kbr00460
Organism: Kutzneria buriramensis (Prokaryotes > Bacteria > Actinomycetota > Kutzneria)
The steps and any description are KEGG's general ones. This genome's genes are matched to them by orthology.
Only part of this genome's gene assignments is listed here.
Class: Metabolism > Metabolism of other amino acids

Reactions
  L-Asparagine => L-Aspartate. L-Asparagine + H2O <=> L-Aspartate + Ammonia (R00485, EC 3.5.1.1). Catalysed by L-asparaginase: Q4V65_18190.
  Dhurrin => (S)-4-Hydroxymandelonitrile. Dhurrin + H2O <=> (S)-4-Hydroxymandelonitrile + beta-D-Glucose (R10035, EC 3.2.1.21). Catalysed by beta-glucosidase: Q4V65_03480; beta-glucosidase: Q4V65_25650.
  Glycine <=> L-Serine. 5,10-Methylenetetrahydrofolate + Glycine + H2O <=> Tetrahydrofolate + L-Serine (R00945, EC 2.1.2.1). Catalysed by glycine hydroxymethyltransferase: glyA (Q4V65_09240), glyA (Q4V65_29685).
  Prunasin => Mandelonitrile. Prunasin + H2O <=> Mandelonitrile + D-Glucose (R02558, EC 3.2.1.21). Catalysed by beta-glucosidase: Q4V65_03480; beta-glucosidase: Q4V65_25650.
  Amygdalin => Prunasin. Prunasin + D-Glucose <=> Amygdalin + H2O (R02985, EC 3.2.1.21). Catalysed by beta-glucosidase: Q4V65_03480; beta-glucosidase: Q4V65_25650.
  Lotaustralin => (2R)-2-Hydroxy-2-methylbutanenitrile. Lotaustralin + H2O <=> (2R)-2-Hydroxy-2-methylbutanenitrile + beta-D-Glucose (R10039, EC 3.2.1.21). Catalysed by beta-glucosidase: Q4V65_03480; beta-glucosidase: Q4V65_25650.
  Linamarin => Acetone cyanohydrin. Linamarin + H2O <=> Acetone cyanohydrin + beta-D-Glucose (R10040, EC 3.2.1.21). Catalysed by beta-glucosidase: Q4V65_03480; beta-glucosidase: Q4V65_25650.
